N-acetylmuramate degradation in Streptomyces hainanensis

Class: Amino-sugar metabolism. Proteins placed by automatic annotation (unreviewed entries).

Member: N-acetylmuramic acid 6-phosphate etherase (EC 4.2.1.126). Genes: murQ (E1283_25650, A0A4R4SZ22)
  N-acetyl-D-muramate 6-phosphate + H2O = N-acetyl-D-glucosamine 6-phosphate + (R)-lactate [RHEA:26410]
